Organism: Jeotgalibacillus malaysiensis. Proteins placed by automatic annotation (unreviewed entries).

Sub-pathway: (S)-malate from isocitrate
Step 2 of 2: malate synthase (EC 2.3.3.9). Genes: glcB (JMA_33620, A0A0B5AXC9)
  glyoxylate + acetyl-CoA + H2O = (S)-malate + CoA + H(+) [RHEA:18181]

Pathway: glyoxylate cycle (carbohydrate metabolism) in Jeotgalibacillus malaysiensis.
